Organism: Avicennia marina
Source: MapMan bin assignment (PLAZA 5.0)

Genes assigned to this bin (1):
- MSTRG.9767

MapMan bin: Protein biosynthesis > translation initiation > Pre-Initiation Complex (PIC) module > eIF2 Met-tRNA binding factor activity > eIF2-alpha kinase (GCN2)
Identifier: 17.4.1.2.5
Parent bin: Protein biosynthesis > translation initiation > Pre-Initiation Complex (PIC) module > eIF2 Met-tRNA binding factor activity
